Pyridoxal 5'-phosphate salvage in Noviherbaspirillum saxi

Class: Cofactor metabolism. Proteins placed by automatic annotation (unreviewed entries).

Sub-pathway: pyridoxal 5'-phosphate from pyridoxine 5'-phosphate
Step 1 of 1: pyridoxal 5'-phosphate synthase (EC 1.4.3.5). Genes: pdxH (D3871_04755, A0A3A3FNX1)
  pyridoxine 5'-phosphate + O2 = pyridoxal 5'-phosphate + H2O2 [RHEA:15149]
  pyridoxamine 5'-phosphate + O2 + H2O = pyridoxal 5'-phosphate + H2O2 + NH4(+) [RHEA:15817]
